# Nitrotoluene degradation - Methanoculleus chikugoensis
KEGG pathway mchk00633
Organism: Methanoculleus chikugoensis (Prokaryotes > Archaea > Methanobacteriota > Methanoculleus)
Genes are placed on KEGG's reference pathway by orthology. The organism may not use every step.
Only part of this genome's gene assignments is listed here.
Class: Metabolism > Xenobiotics biodegradation and metabolism

## Reactions
2,4-Diamino-6-nitrotoluene <=> 2,4-Diamino-6-hydroxylaminotoluene (R08034, EC 1.2.7.1, 1.2.7.4). Catalysed by pyruvate ferredoxin oxidoreductase alpha subunit: MchiMG62_00510, porA (MchiMG62_08320); pyruvate ferredoxin oxidoreductase beta subunit: MchiMG62_00500, MchiMG62_08330; pyruvate ferredoxin oxidoreductase delta subunit: MchiMG62_00530, MchiMG62_08310; pyruvate ferredoxin oxidoreductase gamma subunit: MchiMG62_00520, MchiMG62_08300; anaerobic carbon-monoxide dehydrogenase catalytic subunit: cooS (MchiMG62_13740).
